Threonine degradation

Organism: Salvia hispanica
Source: Plant Reactome R-SHI-1119271; GO: L-threonine catabolic process (GO:0006567)

Inferred computationally, by protein orthology, from the curated rice pathway; names of forms and residue numbers follow that pathway's proteins.

Parent pathway: Amino acid catabolism

Steps (the source gives no order):

Reaction 1: Methylglyoxal formation from amino acetone
Inputs: aminoacetone [cytosol] + H2O + O2 [cytosol]
Outputs: NH3 [cytosol] + H2O2 [cytosol] + MGXL [cytosol]
Catalyst: g29397 [cytosol], primary methylamine oxidase activity (EC 1.4.3.21)
Where:
  MGXL = methylglyoxal

Reaction 2: Threonine to glycine formation
Inputs: L-Thr
Outputs: Gly + CH3CHO
Compartment: cytosol
Catalyst: g40669, L-allo-threonine aldolase activity (EC 4.1.2.49)
Where:
  L-Thr = L-threonine zwitterion
  Gly = glycine zwitterion
  CH3CHO = acetaldehyde

Participating genes (2): g29397, g40669